A KEGG organism pathway
Organism: Herbaspirillum rubrisubalbicans (Prokaryotes > Bacteria > Betaproteobacteria > Herbaspirillum)
Genes are placed on KEGG's reference pathway by orthology. The organism may not use every step.

Reactions:
  L-4-Hydroxyphenylglycine + L-Arginine + L-Serine => Nocardicin G. 5 ATP + 3 L-4-Hydroxyphenylglycine + L-Arginine + L-Serine + H2O <=> 5 AMP + 5 Diphosphate + Nocardicin G + L-4-Hydroxyphenylglycyl-L-arginine (R10880). Catalysed by MbtH protein: Hrubri_2248.
  L-Aspartate => 4-Phospho-L-aspartate. ATP + L-Aspartate <=> ADP + 4-Phospho-L-aspartate (R00480, EC 2.7.2.4). Catalysed by aspartate kinase: lysC (Hrubri_2023).
  Sulfate => Adenylyl sulfate. ATP + Sulfate <=> Diphosphate + Adenylyl sulfate (R00529, EC 2.7.7.4). Catalysed by sulfate adenylyltransferase subunit 1: cysN (Hrubri_3122); sulfate adenylyltransferase subunit 2: cysD (Hrubri_3121).
  Pyruvate + L-Aspartate 4-semialdehyde => (2S,4S)-4-Hydroxy-2,3,4,5-tetrahydrodipicolinate. L-Aspartate 4-semialdehyde + Pyruvate <=> (2S,4S)-4-Hydroxy-2,3,4,5-tetrahydrodipicolinate + H2O (R10147, EC 4.3.3.7). Catalysed by 4-hydroxy-tetrahydrodipicolinate synthase: dapA (Hrubri_1286), dapA (Hrubri_3292), Hrubri_4397.
  (2S,4S)-4-Hydroxy-2,3,4,5-tetrahydrodipicolinate => 2,3,4,5-Tetrahydrodipicolinate. 2,3,4,5-Tetrahydrodipicolinate + NAD+ + H2O <=> (2S,4S)-4-Hydroxy-2,3,4,5-tetrahydrodipicolinate + NADH + H+ (R04198, EC 1.17.1.8). Catalysed by 4-hydroxy-tetrahydrodipicolinate reductase: dapB (Hrubri_0575).
  (2S,4S)-4-Hydroxy-2,3,4,5-tetrahydrodipicolinate => 2,3,4,5-Tetrahydrodipicolinate. 2,3,4,5-Tetrahydrodipicolinate + NADP+ + H2O <=> (2S,4S)-4-Hydroxy-2,3,4,5-tetrahydrodipicolinate + NADPH + H+ (R04199, EC 1.17.1.8). Catalysed by 4-hydroxy-tetrahydrodipicolinate reductase: dapB.

Other genes on the map:
  asd (Hrubri_3312): aspartate-semialdehyde dehydrogenase [K00133; EC 1.2.1.11]

Name of this pathway: Monobactam biosynthesis - Herbaspirillum rubrisubalbicans
KEGG pathway hrb00261
Class: Metabolism > Biosynthesis of other secondary metabolites
